Aradu.K087N targets
Arachis duranensis, PlantRegMap

Method: promoter motif matches that lie in conserved elements or pass the FunTFBS conservation filter

Targets with a functional binding site (FunTFBS) (14):
Aradu.72K0W Aradu.7KH4Z Aradu.8KW68 Aradu.F7W05 Aradu.G6N6R Aradu.HL5ZI Aradu.HUQ2L Aradu.KSK04 Aradu.M4EZH Aradu.U3GYE Aradu.V1EBC Aradu.V52PX Aradu.VM6LR Aradu.W3VVK

Targets with a motif in a conserved element (216):
Aradu.NKE6A, Aradu.KX502, Aradu.LCZ1F, Aradu.5LM0H, Aradu.S8N9R, Aradu.A9Z84, Aradu.Z5CN9, Aradu.07VUH, Aradu.MG7Z9, Aradu.5D0RZ, Aradu.T4VLF, Aradu.M9T7T, Aradu.0K6UD, Aradu.1UD93, Aradu.0472T, Aradu.99LWL, Aradu.U97SP, Aradu.8F784, Aradu.ZFA07, Aradu.XDP0M, Aradu.IE5CA, Aradu.DPF9Q, Aradu.R6FI9, Aradu.QY8DW, Aradu.CAF2Y,
Aradu.7J9TI, Aradu.NAI9H, Aradu.TI0Z7, Aradu.R1SY6, Aradu.F8PBT, Aradu.P431U, Aradu.G2902, Aradu.U405F, Aradu.L86UJ, Aradu.M0JAP, Aradu.4V30L, Aradu.P0G7F, Aradu.LM6EE, Aradu.YQ9M6, Aradu.JMD12, Aradu.I6169, Aradu.Z0E8S, Aradu.YQP8S, Aradu.VEM6N, Aradu.T2H6B, Aradu.W7NC3, Aradu.W4R41, Aradu.QS326, Aradu.V4203, Aradu.DFG4H,
Aradu.F8CK0, Aradu.71EUZ, Aradu.NT9AZ, Aradu.VIH8G, Aradu.GFS4B, Aradu.RZM1H, Aradu.G6IAK, Aradu.A24RB, Aradu.57AI4, Aradu.9J2BB, Aradu.U21Z6, Aradu.T1J1B, Aradu.NFQ2W, Aradu.UHQ4T, Aradu.KIU7A, Aradu.7V6T8, Aradu.WL99W, Aradu.J4IUU, Aradu.K3CEF, Aradu.CAU8G, Aradu.MC206, Aradu.I2A4P, Aradu.EY98F, Aradu.G8KNY, Aradu.AAS86,
Aradu.18V7U, Aradu.76HUL, Aradu.1N3Z1, Aradu.SB2UV, Aradu.VJ0SY, Aradu.M29FV, Aradu.A88Q7, Aradu.F4DHE, Aradu.A4X5A, Aradu.WJ2ZP, Aradu.2F2TZ, Aradu.EP24T, Aradu.UY71M, Aradu.KDU2F, Aradu.1X5UR, Aradu.XLI6X, Aradu.5AE5D, Aradu.56GAP, Aradu.MUM0J, Aradu.SL08I, Aradu.D3UE4, Aradu.ZUW99, Aradu.RS3CA, Aradu.FWK6L, Aradu.Z030H,
Aradu.LS7JU, Aradu.5NW8W, Aradu.YZM3M, Aradu.H5ED7, Aradu.JB0HE, Aradu.31J9K, Aradu.M1BLH, Aradu.H3XI7, Aradu.N906W, Aradu.1G6QS, Aradu.5DM5A, Aradu.MXV1S, Aradu.35Z4P, Aradu.L4AW6, Aradu.IPD7X, Aradu.UG02F, Aradu.NV7IN, Aradu.R9YEA, Aradu.T4HI5, Aradu.PQ2ZZ, Aradu.RN6Q1, Aradu.TW4KP, Aradu.2HT1T, Aradu.ARU8D, Aradu.I7NYB,
Aradu.C5DXV, Aradu.2PP17, Aradu.93DCC, Aradu.5Y1RP, Aradu.X7FM8, Aradu.823H0, Aradu.TK7RU, Aradu.IM5S3, Aradu.36HDN, Aradu.HW54S, Aradu.NI3BV, Aradu.MMN9K, Aradu.16NNX, Aradu.73GC4, Aradu.CSN5D, Aradu.XCE3Q, Aradu.Q14EI, Aradu.52GQF, Aradu.DM4CY, Aradu.I55IG, Aradu.UZX8A, Aradu.8U98A, Aradu.MVE3X, Aradu.K3H5S, Aradu.WC9V5,
Aradu.0S6C1, Aradu.C1QNW, Aradu.SNE0U, Aradu.7WL2U, Aradu.36LCY, Aradu.235VA, Aradu.KF4AD, Aradu.P0D7S, Aradu.6TH01, Aradu.FMD5G, Aradu.H5WTM, Aradu.9ND07, Aradu.WPE6M, Aradu.T56NH, Aradu.GU3K3, Aradu.79SSG, Aradu.XD1IH, Aradu.QR1QP, Aradu.U0LUS, Aradu.KGX8R, Aradu.2GD30, Aradu.2J2B2, Aradu.6Q296, Aradu.80EN4, Aradu.8N0G5,
Aradu.JBU7T, Aradu.70DQ7, Aradu.I3UUC, Aradu.09QQW, Aradu.2IP8A, Aradu.DJW6E, Aradu.EI4LZ, Aradu.FG20F, Aradu.UZC91, Aradu.C6ILJ, Aradu.SM24D, Aradu.X258N, Aradu.EE1XG, Aradu.QH4HY, Aradu.W52BS, Aradu.M0E1Q, Aradu.4XP3R, Aradu.6M7C0, Aradu.NKY3B, Aradu.2E7W8, Aradu.I92X3, Aradu.Q7VQG, Aradu.E4RXF, Aradu.W7BBI, Aradu.8R77K,
Aradu.BMZ84, Aradu.LEK70, Aradu.L258T, Aradu.4TM7E, Aradu.DF8LC, Aradu.L13D3, Aradu.L5Z6S, Aradu.XN4NY, Aradu.ES511, Aradu.LD7BF, Aradu.IRK1D, Aradu.KIJ99, Aradu.RWZ7N, Aradu.X2T4X, Aradu.40B0H, Aradu.PF7M9
